Melanoma - Peromyscus maniculatus bairdii (prairie deer mouse)
KEGG pathway pmav05218
Organism: Peromyscus maniculatus bairdii (prairie deer mouse) (Eukaryotes > Animals > Mammals > Rodents)
The steps and any description are KEGG's general ones. This genome's genes are matched to them by orthology.
Only part of this genome's gene assignments is listed here.
Class: Human Diseases > Cancer: specific types

Interactions and regulation (reference wiring, genes placed by orthology):
* Key: -> activation, -| inhibition, => induced expression, =| repressed expression, --- binding, -+- dissociation, ..> indirect effect, -/- lost interaction, ... state change.
* Braf -> Map2k1/Map2k2 (phosphorylation)
* Map2k1/Map2k2 -> Mapk3/Mapk1 (phosphorylation)
* Mapk3/Mapk1 => Ccnd1; Cdk4
* Egf group (Egf, Fgf1, Fgf2, Fgf5, Fgf9, Fgf20, Fgf3, Fgf4, Fgf18, Fgf22, Fgf10, Fgf7, Fgf17, Fgf8, Fgf16, Fgf6, Fgf21, Fgf23, Pdgfa, Pdgfb, Pdgfd, Pdgfc, Igf1, Hgf) -> Egfr group (Egfr, Fgfr1, Pdgfra, Igf1r, Pdgfrb, Met)
* Egfr group -> Hras/Kras/Nras
* Hras/Kras/Nras -> Braf/Raf1/Araf; Pik3cb group (Pik3cb, Pik3ca, Pik3cd, Pik3r1, Pik3r2, Pik3r3)
* Pik3cb group -> Akt1/Akt2/Akt3 via Phosphatidylinositol-3,4,5-trisphosphate
* Akt1/Akt2/Akt3 -| Bad
* Braf/Raf1/Araf -> Map2k1/Map2k2 (phosphorylation)
* Pten -/- Phosphatidylinositol-3,4,5-trisphosphate
* Mdm2/143270516 [MDM2] -| Tp53
* Tp53 => Cdkn1a
* Cdkn1a -| the complex of Cdk4/Cdk6 + Ccnd1
* the complex of Cdk4/Cdk6 + Ccnd1 phosphorylates Rb1
* Nras -> Braf/Raf1/Araf; Pik3cb group
* Tp53 -/- Cdkn1a; Gadd45b/Gadd45g/Gadd45a; Bax; Bak1; Ddb2; Polk
* E2f1/E2f2/E2f3 -+- Rb1

Genes:
* Pik3cb (102906892): phosphatidylinositol-4,5-bisphosphate 3-kinase catalytic subunit alpha/beta/delta [K00922; EC 2.7.1.153]
* Pik3ca (102918619): phosphatidylinositol-4,5-bisphosphate 3-kinase catalytic subunit alpha/beta/delta [K00922; EC 2.7.1.153]
* Pik3cd (102928290): phosphatidylinositol-4,5-bisphosphate 3-kinase catalytic subunit alpha/beta/delta [K00922; EC 2.7.1.153]
* Pten (102922854): phosphatidylinositol-3,4,5-trisphosphate 3-phosphatase and dual-specificity protein phosphatase PTEN [K01110; EC 3.1.3.16, 3.1.3.48, 3.1.3.67]
* Cdk4 (102904190): (RefSeq) cyclin-dependent kinase 4 [K02089; EC 2.7.11.22]
* Cdk6 (102915619): (RefSeq) cyclin-dependent kinase 6 [K02091; EC 2.7.11.22]
* Bad (102907851): Bcl-2-antagonist of cell death [K02158]
* Bax (102925506): apoptosis regulator BAX [K02159]
* Pik3r1 (102905601): phosphoinositide-3-kinase regulatory subunit alpha/beta/delta [K02649]
* Pik3r2 (102908587): phosphoinositide-3-kinase regulatory subunit alpha/beta/delta [K02649]
* Pik3r3 (102926430): phosphoinositide-3-kinase regulatory subunit alpha/beta/delta [K02649]
* Hras (102905357): GTPase HRas [K02833]
* Polk (102909725): DNA polymerase kappa [K03511; EC 2.7.7.7]
* Egf (102910497): epidermal growth factor [K04357]
* Fgf5 (102904320): fibroblast growth factor [K04358]
* Fgf9 (102905082): fibroblast growth factor [K04358]
* Fgf20 (102910099): fibroblast growth factor [K04358]
* Fgf3 (102913797): fibroblast growth factor [K04358]
* Fgf4 (102914108): fibroblast growth factor [K04358]
* Fgf18 (102914221): fibroblast growth factor [K04358]
* Fgf22 (102915154): fibroblast growth factor [K04358]
* Fgf10 (102917154): fibroblast growth factor [K04358]
* Fgf7 (102918434): fibroblast growth factor [K04358]
* Fgf17 (102925105): fibroblast growth factor [K04358]
* Fgf8 (102925513): fibroblast growth factor [K04358]
* Fgf16 (102927772): fibroblast growth factor [K04358]
* Fgf6 (102928049): fibroblast growth factor [K04358]
* Pdgfa (102908814): platelet-derived growth factor subunit A [K04359]
* Egfr (102910428): (RefSeq) epidermal growth factor receptor isoform X1 [K04361; EC 2.7.10.1]
* Fgfr1 (102925907): (RefSeq) fibroblast growth factor receptor 1 isoform X3 [K04362; EC 2.7.10.1]
* Pdgfra (102927320): (RefSeq) platelet-derived growth factor receptor alpha [K04363; EC 2.7.10.1]
* Braf (102907686): (RefSeq) serine\/threonine-protein kinase B-raf isoform X10 [K04365; EC 2.7.11.1]
* Raf1 (102913391): (RefSeq) RAF proto-oncogene serine\/threonine-protein kinase [K04366; EC 2.7.11.1]
* Map2k1 (102908507): (RefSeq) dual specificity mitogen-activated protein kinase kinase 1 isoform X1 [K04368; EC 2.7.12.2]
* Map2k2 (102918665): (RefSeq) dual specificity mitogen-activated protein kinase kinase 2 isoform X2 [K04369; EC 2.7.12.2]
* Mapk3 (102904106): (RefSeq) mitogen-activated protein kinase 3 [K04371; EC 2.7.11.24]
* Mapk1 (102918009): (RefSeq) mitogen-activated protein kinase 1 [K04371; EC 2.7.11.24]
* Gadd45b (102920413): (RefSeq) growth arrest and DNA damage-inducible protein GADD45 beta [K04402]
* Gadd45g (102922450): (RefSeq) growth arrest and DNA damage-inducible protein GADD45 gamma isoform X1 [K04402]
* Gadd45a (102925617): (RefSeq) growth arrest and DNA damage-inducible protein GADD45 alpha [K04402]
* Tp53 (102922013): (RefSeq) cellular tumor antigen p53 isoform X1 [K04451]
* Akt1 (102913956): (RefSeq) RAC-alpha serine\/threonine-protein kinase [K04456; EC 2.7.11.1]
* Akt2 (102916483): (RefSeq) RAC-beta serine\/threonine-protein kinase isoform X1 [K04456; EC 2.7.11.1]
* Akt3 (102925608): (RefSeq) RAC-gamma serine\/threonine-protein kinase isoform X1 [K04456; EC 2.7.11.1]
* Ccnd1 (102915346): G1/S-specific cyclin-D1 [K04503]
* Igf1r (102917869): (RefSeq) insulin-like growth factor 1 receptor isoform X1 [K05087; EC 2.7.10.1]
* Pdgfrb (102915075): (RefSeq) platelet-derived growth factor receptor beta isoform X2 [K05089; EC 2.7.10.1]
* Met (102921464): (RefSeq) hepatocyte growth factor receptor isoform X1 [K05099; EC 2.7.10.1]
* Pdgfd (102904670): platelet derived growth factor C/D [K05450]
* Pdgfc (102914867): platelet derived growth factor C/D [K05450]
* Igf1 (102916315): insulin-like growth factor 1 [K05459]
* Hgf (102904597): hepatocyte growth factor [K05460]
* Cdh1 (102926374): (RefSeq) cadherin-1 [K05689]
* Rb1 (102926964): retinoblastoma-associated protein [K06618]
* E2f3 (102914176): transcription factor E2F3 [K06620]
* Cdkn1a (102918080): cyclin-dependent kinase inhibitor 1A [K06625]
* Mdm2 (102928275): E3 ubiquitin-protein ligase Mdm2 [K06643; EC 2.3.2.27]
* 143270516: E3 ubiquitin-protein ligase Mdm2 [K06643; EC 2.3.2.27]
* Kras (102914260): GTPase KRas [K07827]
* Nras (102928135): GTPase NRas [K07828]
* Araf (102908602): (RefSeq) serine\/threonine-protein kinase A-Raf isoform X2 [K08845; EC 2.7.11.1]
* E2f2 (102915886): transcription factor E2F2 [K09389]
* Mitf (102926571): microphthalmia-associated transcription factor [K09455]
* Ddb2 (102923102): DNA damage-binding protein 2 [K10140]
* Bak1 (102913383): Bcl-2 homologous antagonist/killer [K14021]
* Pdgfb (102927118): platelet-derived growth factor subunit B [K17386]
* E2f1 (102910616): transcription factor E2F1 [K17454]
* Fgf1 (102924737): fibroblast growth factor 1 [K18496]
* Fgf2 (102915626): fibroblast growth factor 2 isoform X1 [K18497]
* Fgf23 (102927750): fibroblast growth factor 23 [K22428]
* Fgf21 (102920725): fibroblast growth factor 21 [K22429]
